7-cyano-7-deazaguanine biosynthesis in Marinicauda algicola

Class: Purine metabolism. Proteins placed by automatic annotation (unreviewed entries).

Member: 6-carboxytetrahydropterin synthase (EC 4.1.2.50). Genes: E5163_10930 (A0A4V6RF42)
  7,8-dihydroneopterin 3'-triphosphate + H2O = 6-carboxy-5,6,7,8-tetrahydropterin + triphosphate + acetaldehyde + 2 H(+) [RHEA:27966]
Member: 7-carboxy-7-deazaguanine synthase (EC 4.3.99.3). Genes: queE (E5163_05630, A0A4V3RYJ5)
  6-carboxy-5,6,7,8-tetrahydropterin + H(+) = 7-carboxy-7-carbaguanine + NH4(+) [RHEA:27974]
Member: 7-cyano-7-deazaguanine synthase (EC 6.3.4.20). Genes: queC (E5163_05635, A0A4S2H4L7)
  7-carboxy-7-carbaguanine + NH4(+) + 2 ATP = 7-cyano-7-carbaguanine + 2 AMP + 2 diphosphate + 2 H(+) [RHEA:27982]
